DNA damage response > nucleotide excision repair (NER) > multi-functional TFIIh complex > CAK kinase module > scaffolding subunit TFB3
Micromonas commoda, MapMan bin assignment (PLAZA 5.0)

Identifier: 14.6.3.1.1
Parent bin: DNA damage response > nucleotide excision repair (NER) > multi-functional TFIIh complex > CAK kinase module

Genes assigned to this bin (1):
- MCO02G015
